L-proline degradation into L-glutamate in Chelatococcus caeni

Class: Amino-acid degradation. Proteins placed by automatic annotation (unreviewed entries).

Sub-pathway: L-glutamate from L-proline
Step 2 of 2: L-glutamate gamma-semialdehyde dehydrogenase (EC 1.2.1.88); proline dehydrogenase (EC 1.5.5.2). Genes: GGR16_004129 (A0A840C4Z0)
  L-glutamate 5-semialdehyde + NAD(+) + H2O = L-glutamate + NADH + 2 H(+) [RHEA:30235]
  L-proline + a quinone = (S)-1-pyrroline-5-carboxylate + a quinol + H(+) [RHEA:23784]
